Adenosylcobalamin biosynthesis in Rubripirellula reticaptiva

Class: Cofactor biosynthesis. Proteins placed by automatic annotation (unreviewed entries).

Sub-pathway: adenosylcobalamin from cob(II)yrinate a,c-diamide
Step 2 of 7: corrinoid adenosyltransferase (EC 2.5.1.17). Genes: yvqK (Poly59_01420, A0A5C6F7L9)
  2 cob(II)yrinate a,c diamide + reduced [electron-transfer flavoprotein] + 2 ATP = 2 adenosylcob(III)yrinate a,c-diamide + 2 triphosphate + oxidized [electron-transfer flavoprotein] + 3 H(+) [RHEA:11528]
  2 cob(II)alamin + reduced [electron-transfer flavoprotein] + 2 ATP = 2 adenosylcob(III)alamin + 2 triphosphate + oxidized [electron-transfer flavoprotein] + 3 H(+) [RHEA:28671]
